9691 (GEMsforTrophicLevels): Transport reactions (part 19 of 19)
Organism: Panthera pardus
4137 reactions and 598 genes.

reaction | equation | compartment | EC | gene rule | PMID
Transport of 1-Arachidonoyl-Glycero-3-Phosphocholine, Vescicular | 1-Arachidonoyl-Glycero-3-Phosphocholine [extracellular] -> 1-Arachidonoyl-Glycero-3-Phosphocholine [cytosol] | several | - | - | 10856719
Transport of 1-Docosahexaenoylglycerophosphocholine | ATP [cytosol] + H2O [cytosol] + 1-Docosahexaenoylglycerophosphocholine [cytosol] -> ADP [cytosol] + H+ [cytosol] + Pi [cytosol] + 1-Docosahexaenoylglycerophosphocholine [extracellular] | several | 3.6.3.44, 3.6.3.1 | ABCB4 or ATP8B2 or ABCA1 or ATP8B1 | 9070263, 11355874, 25947375
Transport of 1-Docosahexaenoylglycerophosphocholine, Vescicular | 1-Docosahexaenoylglycerophosphocholine [extracellular] -> 1-Docosahexaenoylglycerophosphocholine [cytosol] | several | - | - | 10856719
Transport of 1-Eicosadienoylglycerophosphocholine (Delta 11, 14) | ATP [cytosol] + H2O [cytosol] + 1-Eicosadienoylglycerophosphocholine (Delta 11,14) [cytosol] -> ADP [cytosol] + H+ [cytosol] + Pi [cytosol] + 1-Eicosadienoylglycerophosphocholine (Delta 11,14) [extracellular] | several | 3.6.3.44, 3.6.3.1 | ABCB4 or ATP8B2 or ABCA1 or ATP8B1 | 9070263, 11355874, 25947375
Transport of 1-Eicosadienoylglycerophosphocholine (Delta 11, 14), Vescicular | 1-Eicosadienoylglycerophosphocholine (Delta 11,14) [extracellular] -> 1-Eicosadienoylglycerophosphocholine (Delta 11,14) [cytosol] | several | - | - | 10856719
Transport of 1-Eicosatrienoylglycerophosphocholine (Delta 11, 14, 17) | ATP [cytosol] + H2O [cytosol] + 1-Eicosatrienoylglycerophosphocholine (Delta 11, 14, 17) [cytosol] -> ADP [cytosol] + H+ [cytosol] + Pi [cytosol] + 1-Eicosatrienoylglycerophosphocholine (Delta 11, 14, 17) [extracellular] | several | 3.6.3.44, 3.6.3.1 | ABCB4 or ATP8B2 or ABCA1 or ATP8B1 | 9070263, 11355874, 25947375
Transport of 1-Eicosatrienoylglycerophosphocholine (Delta 11, 14, 17), Vescicular | 1-Eicosatrienoylglycerophosphocholine (Delta 11, 14, 17) [extracellular] -> 1-Eicosatrienoylglycerophosphocholine (Delta 11, 14, 17) [cytosol] | several | - | - | 10856719
Transport of 1-Heptadecanoylglycerophosphocholine | ATP [cytosol] + H2O [cytosol] + 1-Heptadecanoylglycerophosphocholine [cytosol] -> ADP [cytosol] + H+ [cytosol] + Pi [cytosol] + 1-Heptadecanoylglycerophosphocholine [extracellular] | several | 3.6.3.44, 3.6.3.1 | ABCB4 or ATP8B2 or ABCA1 or ATP8B1 | 9070263, 11355874, 25947375
Transport of 1-Heptadecanoylglycerophosphocholine, Vescicular | 1-Heptadecanoylglycerophosphocholine [extracellular] -> 1-Heptadecanoylglycerophosphocholine [cytosol] | several | - | - | 10856719
Transport of 1-Linoleoylglycerophosphocholine (Delta 9, 12) | ATP [cytosol] + H2O [cytosol] + 1-Linoleoylglycerophosphocholine (Delta 9,12) [cytosol] -> ADP [cytosol] + H+ [cytosol] + Pi [cytosol] + 1-Linoleoylglycerophosphocholine (Delta 9,12) [extracellular] | several | 3.6.3.44, 3.6.3.1 | ABCB4 or ATP8B2 or ABCA1 or ATP8B1 | 9070263, 11355874, 25947375
Transport of 1-Linoleoylglycerophosphocholine (Delta 9, 12), Vescicular | 1-Linoleoylglycerophosphocholine (Delta 9,12) [extracellular] -> 1-Linoleoylglycerophosphocholine (Delta 9,12) [cytosol] | several | 3.6.3.44, 3.6.3.1 | - | 10856719
Transport of 1-Myristoylglycerophosphocholine | ATP [cytosol] + H2O [cytosol] + 1-Myristoylglycerophosphocholine [cytosol] -> ADP [cytosol] + H+ [cytosol] + Pi [cytosol] + 1-Myristoylglycerophosphocholine [extracellular] | several | 3.6.3.44, 3.6.3.1 | ABCB4 or ATP8B2 or ABCA1 or ATP8B1 | 9070263, 11355874, 25947375
Transport of 1-Myristoylglycerophosphocholine, Vescicular | 1-Myristoylglycerophosphocholine [extracellular] -> 1-Myristoylglycerophosphocholine [cytosol] | several | - | - | 10856719
Transport of 1-Pentadecanoylglycerophosphocholine, Sn1-Lpc (15:0) | ATP [cytosol] + H2O [cytosol] + 1-Pentadecanoylglycerophosphocholine, Sn1-Lpc (15:0) [cytosol] -> ADP [cytosol] + H+ [cytosol] + Pi [cytosol] + 1-Pentadecanoylglycerophosphocholine, Sn1-Lpc (15:0) [extracellular] | several | 3.6.3.44, 3.6.3.1 | ABCB4 or ATP8B2 or ABCA1 or ATP8B1 | 9070263, 11355874, 25947375
Transport of 1-Pentadecanoylglycerophosphocholine, Sn1-Lpc (15:0), Vescicular | 1-Pentadecanoylglycerophosphocholine, Sn1-Lpc (15:0) [extracellular] -> 1-Pentadecanoylglycerophosphocholine, Sn1-Lpc (15:0) [cytosol] | several | - | - | 10856719
Transport of 1-Octadeca-Trienoylglycerophosphocholine, Sn1-Lpc (18:3, Delta 9, 12, 15) | ATP [cytosol] + H2O [cytosol] + 1-Octadeca-Trienoylglycerophosphocholine, Sn1-Lpc (18:3, Delta 9, 12, 15) [cytosol] -> ADP [cytosol] + H+ [cytosol] + Pi [cytosol] + 1-Octadeca-Trienoylglycerophosphocholine, Sn1-Lpc (18:3, Delta 9, 12, 15) [extracellular] | several | 3.6.3.44, 3.6.3.1 | ABCB4 or ATP8B2 or ABCA1 or ATP8B1 | 9070263, 11355874, 25947375
Transport of 1-Octadeca-Trienoylglycerophosphocholine, Sn1-Lpc (18:3, Delta 9, 12, 15), Vescicular | 1-Octadeca-Trienoylglycerophosphocholine, Sn1-Lpc (18:3, Delta 9, 12, 15) [extracellular] -> 1-Octadeca-Trienoylglycerophosphocholine, Sn1-Lpc (18:3, Delta 9, 12, 15) [cytosol] | several | - | - | 10856719
Transport of 1-Octadeca-Trienoylglycerophosphocholine, Sn1-Lpc (18:3, Delta 6, 9, 12) | ATP [cytosol] + H2O [cytosol] + 1-Octadeca-Trienoylglycerophosphocholine, Sn1-Lpc (18:3, Delta 6, 9, 12) [cytosol] -> ADP [cytosol] + H+ [cytosol] + Pi [cytosol] + 1-Octadeca-Trienoylglycerophosphocholine, Sn1-Lpc (18:3, Delta 6, 9, 12) [extracellular] | several | 3.6.3.44, 3.6.3.1 | ABCB4 or ATP8B2 or ABCA1 or ATP8B1 | 9070263, 11355874, 25947375
Transport of 1-Octadeca-Trienoylglycerophosphocholine, Sn1-Lpc (18:3, Delta 6, 9, 12), Vescicular | 1-Octadeca-Trienoylglycerophosphocholine, Sn1-Lpc (18:3, Delta 6, 9, 12) [extracellular] -> 1-Octadeca-Trienoylglycerophosphocholine, Sn1-Lpc (18:3, Delta 6, 9, 12) [cytosol] | several | - | - | 10856719
Transport of 1-NoNADecanoylglycerophosphocholine, Sn1-Lpc (19:0) | ATP [cytosol] + H2O [cytosol] + 1-Nonadecanoylglycerophosphocholine, Sn1-Lpc (19:0) [cytosol] -> ADP [cytosol] + H+ [cytosol] + Pi [cytosol] + 1-Nonadecanoylglycerophosphocholine, Sn1-Lpc (19:0) [extracellular] | several | 3.6.3.44, 3.6.3.1 | ABCB4 or ATP8B2 or ABCA1 or ATP8B1 | 9070263, 11355874, 25947375
Transport of 1-NoNADecanoylglycerophosphocholine, Sn1-Lpc (19:0), Vescicular | 1-Nonadecanoylglycerophosphocholine, Sn1-Lpc (19:0) [extracellular] -> 1-Nonadecanoylglycerophosphocholine, Sn1-Lpc (19:0) [cytosol] | several | 3.6.3.44, 3.6.3.1 | - | 10856719
Transport of 1-Eicosenoylglycerophosphocholine (Delta 11) , Sn1-Lpc (20:1) | ATP [cytosol] + H2O [cytosol] + 1-Eicosenoylglycerophosphocholine (Delta 11) ,Sn1-Lpc (20:1) [cytosol] -> ADP [cytosol] + H+ [cytosol] + Pi [cytosol] + 1-Eicosenoylglycerophosphocholine (Delta 11) ,Sn1-Lpc (20:1) [extracellular] | several | 3.6.3.44, 3.6.3.1 | ABCB4 or ATP8B2 or ABCA1 or ATP8B1 | 9070263, 11355874, 25947375
Transport of 1-Eicosenoylglycerophosphocholine (Delta 11) , Sn1-Lpc (20:1), Vescicular | 1-Eicosenoylglycerophosphocholine (Delta 11) ,Sn1-Lpc (20:1) [extracellular] -> 1-Eicosenoylglycerophosphocholine (Delta 11) ,Sn1-Lpc (20:1) [cytosol] | several | 3.6.3.44, 3.6.3.1 | - | 10856719
Transport of 1-Dihomo-Linolenoylglycerophosphocholine (20:3, Delta 8, 11, 14), Lysopc A C20:3 | ATP [cytosol] + H2O [cytosol] + 1-Dihomo-Linolenoylglycerophosphocholine (20:3, Delta 8, 11, 14), Lysopc A C20:3 [cytosol] -> ADP [cytosol] + H+ [cytosol] + Pi [cytosol] + 1-Dihomo-Linolenoylglycerophosphocholine (20:3, Delta 8, 11, 14), Lysopc A C20:3 [extracellular] | several | 3.6.3.44, 3.6.3.1 | ABCB4 or ATP8B2 or ABCA1 or ATP8B1 | 9070263, 11355874, 25947375
Transport of 1-Dihomo-Linolenoylglycerophosphocholine (20:3, Delta 8, 11, 14), Lysopc A C20:3, Vescicular | 1-Dihomo-Linolenoylglycerophosphocholine (20:3, Delta 8, 11, 14), Lysopc A C20:3 [extracellular] -> 1-Dihomo-Linolenoylglycerophosphocholine (20:3, Delta 8, 11, 14), Lysopc A C20:3 [cytosol] | several | 3.6.3.44, 3.6.3.1 | - | 10856719
Transport of 1-Eicosatetraenoylglycerophosphocholine (Delta 8, 11, 14, 17), Sn1-Lpc (20:4) | ATP [cytosol] + H2O [cytosol] + 1-Eicosatetraenoylglycerophosphocholine (Delta 8, 11, 14, 17), Sn1-Lpc (20:4) [cytosol] -> ADP [cytosol] + H+ [cytosol] + Pi [cytosol] + 1-Eicosatetraenoylglycerophosphocholine (Delta 8, 11, 14, 17), Sn1-Lpc (20:4) [extracellular] | several | 3.6.3.44, 3.6.3.1 | ABCB4 or ATP8B2 or ABCA1 or ATP8B1 | 9070263, 11355874, 25947375
Transport of 1-Eicosatetraenoylglycerophosphocholine (Delta 8, 11, 14, 17), Sn1-Lpc (20:4), Vescicular | 1-Eicosatetraenoylglycerophosphocholine (Delta 8, 11, 14, 17), Sn1-Lpc (20:4) [extracellular] -> 1-Eicosatetraenoylglycerophosphocholine (Delta 8, 11, 14, 17), Sn1-Lpc (20:4) [cytosol] | several | 3.6.3.44, 3.6.3.1 | - | 10856719
Transport of 1-Eicosapentenoylglycerophosphocholine (Delta 5, 8, 11, 14, 17), Sn1-Lpc (20:5) | ATP [cytosol] + H2O [cytosol] + 1-Eicosapentenoylglycerophosphocholine (Delta 5, 8, 11, 14, 17), Sn1-Lpc (20:5) [cytosol] -> ADP [cytosol] + H+ [cytosol] + Pi [cytosol] + 1-Eicosapentenoylglycerophosphocholine (Delta 5, 8, 11, 14, 17), Sn1-Lpc (20:5) [extracellular] | several | 3.6.3.44, 3.6.3.1 | ABCB4 or ATP8B2 or ABCA1 or ATP8B1 | 9070263, 11355874, 25947375
Transport of 1-Eicosapentenoylglycerophosphocholine (Delta 5, 8, 11, 14, 17), Sn1-Lpc (20:5), Vescicular | 1-Eicosapentenoylglycerophosphocholine (Delta 5, 8, 11, 14, 17), Sn1-Lpc (20:5) [extracellular] -> 1-Eicosapentenoylglycerophosphocholine (Delta 5, 8, 11, 14, 17), Sn1-Lpc (20:5) [cytosol] | several | 3.6.3.44, 3.6.3.1 | - | 10856719
Transport of 1-Docosatetraenoylglycerophosphocholine (Delta 7, 10, 13, 16), Sn1-Lpc (22:4) | ATP [cytosol] + H2O [cytosol] + 1-Docosatetraenoylglycerophosphocholine (Delta 7, 10, 13, 16), Sn1-Lpc (22:4) [cytosol] -> ADP [cytosol] + H+ [cytosol] + Pi [cytosol] + 1-Docosatetraenoylglycerophosphocholine (Delta 7, 10, 13, 16), Sn1-Lpc (22:4) [extracellular] | several | 3.6.3.44, 3.6.3.1 | ABCB4 or ATP8B2 or ABCA1 or ATP8B1 | 9070263, 11355874, 25947375
Transport of 1-Docosatetraenoylglycerophosphocholine (Delta 7, 10, 13, 16), Sn1-Lpc (22:4), Vescicular | 1-Docosatetraenoylglycerophosphocholine (Delta 7, 10, 13, 16), Sn1-Lpc (22:4) [extracellular] -> 1-Docosatetraenoylglycerophosphocholine (Delta 7, 10, 13, 16), Sn1-Lpc (22:4) [cytosol] | several | 3.6.3.44, 3.6.3.1 | - | 10856719
Transport of 1-Docosapentenoylglycerophosphocholine (Delta 7, 10, 13, 16, 19), Sn1-Lpc (22:5)-W3 | ATP [cytosol] + H2O [cytosol] + 1-Docosapentenoylglycerophosphocholine (Delta 7, 10, 13, 16, 19), Sn1-Lpc (22:5)-W3 [cytosol] -> ADP [cytosol] + H+ [cytosol] + Pi [cytosol] + 1-Docosapentenoylglycerophosphocholine (Delta 7, 10, 13, 16, 19), Sn1-Lpc (22:5)-W3 [extracellular] | several | 3.6.3.44, 3.6.3.1 | ABCB4 or ATP8B2 or ABCA1 or ATP8B1 | 9070263, 11355874, 25947375
Transport of 1-Docosapentenoylglycerophosphocholine (Delta 7, 10, 13, 16, 19), Sn1-Lpc (22:5)-W3, Vescicular | 1-Docosapentenoylglycerophosphocholine (Delta 7, 10, 13, 16, 19), Sn1-Lpc (22:5)-W3 [extracellular] -> 1-Docosapentenoylglycerophosphocholine (Delta 7, 10, 13, 16, 19), Sn1-Lpc (22:5)-W3 [cytosol] | several | 3.6.3.44, 3.6.3.1 | - | 10856719
Transport of 1-Docosapentenoylglycerophosphocholine (Delta 4, 7, 10, 13, 16), Sn1-Lpc (22:5)-W6 | ATP [cytosol] + H2O [cytosol] + 1-Docosapentenoylglycerophosphocholine (Delta 4, 7, 10, 13, 16), Sn1-Lpc (22:5)-W6 [cytosol] -> ADP [cytosol] + H+ [cytosol] + Pi [cytosol] + 1-Docosapentenoylglycerophosphocholine (Delta 4, 7, 10, 13, 16), Sn1-Lpc (22:5)-W6 [extracellular] | several | 3.6.3.44, 3.6.3.1 | ABCB4 or ATP8B2 or ABCA1 or ATP8B1 | 9070263, 11355874, 25947375
Transport of 1-Docosapentenoylglycerophosphocholine (Delta 4, 7, 10, 13, 16), Sn1-Lpc (22:5)-W6, Vescicular | 1-Docosapentenoylglycerophosphocholine (Delta 4, 7, 10, 13, 16), Sn1-Lpc (22:5)-W6 [extracellular] -> 1-Docosapentenoylglycerophosphocholine (Delta 4, 7, 10, 13, 16), Sn1-Lpc (22:5)-W6 [cytosol] | several | 3.6.3.44, 3.6.3.1 | - | 10856719
Transport of 1-Lignocericylglycerophosphocholine (24:0), Lysopc A C24 | ATP [cytosol] + H2O [cytosol] + 1-Lignocericylglycerophosphocholine (24:0), Lysopc A C24 [cytosol] -> ADP [cytosol] + H+ [cytosol] + Pi [cytosol] + 1-Lignocericylglycerophosphocholine (24:0), Lysopc A C24 [extracellular] | several | 3.6.3.44, 3.6.3.1 | ABCB4 or ATP8B2 or ABCA1 or ATP8B1 | 9070263, 11355874, 25947375
Transport of 1-Lignocericylglycerophosphocholine (24:0), Lysopc A C24, Vescicular | 1-Lignocericylglycerophosphocholine (24:0), Lysopc A C24 [extracellular] -> 1-Lignocericylglycerophosphocholine (24:0), Lysopc A C24 [cytosol] | several | 3.6.3.44, 3.6.3.1 | - | 10856719
Transport of 1-Oleoylglycerophosphocholine (Delta 9) | ATP [cytosol] + H2O [cytosol] + 1-Oleoylglycerophosphocholine (Delta 9) [cytosol] -> ADP [cytosol] + H+ [cytosol] + Pi [cytosol] + 1-Oleoylglycerophosphocholine (Delta 9) [extracellular] | several | 3.6.3.44, 3.6.3.1 | ABCB4 or ATP8B2 or ABCA1 or ATP8B1 | 9070263, 11355874, 25947375
Transport of 1-Oleoylglycerophosphocholine (Delta 9), Vescicular | 1-Oleoylglycerophosphocholine (Delta 9) [extracellular] -> 1-Oleoylglycerophosphocholine (Delta 9) [cytosol] | several | 3.6.3.44, 3.6.3.1 | - | 10856719
Transport of 1-Palmitoleoylglycerophosphocholine (Delta 9) | ATP [cytosol] + H2O [cytosol] + 1-Palmitoleoylglycerophosphocholine (Delta 9) [cytosol] -> ADP [cytosol] + H+ [cytosol] + Pi [cytosol] + 1-Palmitoleoylglycerophosphocholine (Delta 9) [extracellular] | several | 3.6.3.44, 3.6.3.1 | ABCB4 or ATP8B2 or ABCA1 or ATP8B1 | 9070263, 11355874, 25947375
Transport of 1-Palmitoleoylglycerophosphocholine (Delta 9), Vescicular | 1-Palmitoleoylglycerophosphocholine (Delta 9) [extracellular] -> 1-Palmitoleoylglycerophosphocholine (Delta 9) [cytosol] | several | 3.6.3.44, 3.6.3.1 | - | 10856719
Transport of 1-Stearoylglycerophosphocholine | ATP [cytosol] + H2O [cytosol] + 1-Stearoylglycerophosphocholine [cytosol] -> ADP [cytosol] + H+ [cytosol] + Pi [cytosol] + 1-Stearoylglycerophosphocholine [extracellular] | several | 3.6.3.44, 3.6.3.1 | ABCB4 or ATP8B2 or ABCA1 or ATP8B1 | 9070263, 11355874, 25947375
Transport of 1-Stearoylglycerophosphocholine, Vescicular | 1-Stearoylglycerophosphocholine [extracellular] -> 1-Stearoylglycerophosphocholine [cytosol] | several | 3.6.3.44, 3.6.3.1 | - | 10856719
Transport of 1-Didecanoylglycerophosphoethanolamine (C12:0 Pe) | ATP [cytosol] + H2O [cytosol] + 1-Didecanoylglycerophosphoethanolamine (C12:0 Pe) [cytosol] -> ADP [cytosol] + H+ [cytosol] + Pi [cytosol] + 1-Didecanoylglycerophosphoethanolamine (C12:0 Pe) [extracellular] | several | 3.6.3.1 | ATP11C or ATP11A | 25947375
Transport of 1-Didecanoylglycerophosphoethanolamine (C12:0 Pe), Vescicular | 1-Didecanoylglycerophosphoethanolamine (C12:0 Pe) [extracellular] -> 1-Didecanoylglycerophosphoethanolamine (C12:0 Pe) [cytosol] | several | 3.6.3.44, 3.6.3.1 | - | 10856719
Transport of 1-Tridecanoylglycerophosphoethanolamine (C13:0 Pe) | ATP [cytosol] + H2O [cytosol] + 1-Tridecanoylglycerophosphoethanolamine (C13:0 Pe) [cytosol] -> ADP [cytosol] + H+ [cytosol] + Pi [cytosol] + 1-Tridecanoylglycerophosphoethanolamine (C13:0 Pe) [extracellular] | several | 3.6.3.1 | ATP11C or ATP11A | 25947375
Transport of 1-Tridecanoylglycerophosphoethanolamine (C13:0 Pe), Vescicular | 1-Tridecanoylglycerophosphoethanolamine (C13:0 Pe) [extracellular] -> 1-Tridecanoylglycerophosphoethanolamine (C13:0 Pe) [cytosol] | several | 3.6.3.44, 3.6.3.1 | - | 10856719
Transport of 1-Myristoylglycerophosphoethanolamine (C14:0 Pe) | ATP [cytosol] + H2O [cytosol] + 1-Myristoylglycerophosphoethanolamine (C14:0 Pe) [cytosol] -> ADP [cytosol] + H+ [cytosol] + Pi [cytosol] + 1-Myristoylglycerophosphoethanolamine (C14:0 Pe) [extracellular] | several | 3.6.3.1 | ATP11C or ATP11A | 25947375
Transport of 1-Myristoylglycerophosphoethanolamine (C14:0 Pe), Vescicular | 1-Myristoylglycerophosphoethanolamine (C14:0 Pe) [extracellular] -> 1-Myristoylglycerophosphoethanolamine (C14:0 Pe) [cytosol] | several | 3.6.3.44, 3.6.3.1 | - | 10856719
Transport of 1-Pentadecanoylglycerophosphoethanolamine (C15:0 Pe) | ATP [cytosol] + H2O [cytosol] + 1-Pentadecanoylglycerophosphoethanolamine (C15:0 Pe) [cytosol] -> ADP [cytosol] + H+ [cytosol] + Pi [cytosol] + 1-Pentadecanoylglycerophosphoethanolamine (C15:0 Pe) [extracellular] | several | 3.6.3.1 | ATP11C or ATP11A | 25947375
Transport of 1-Pentadecanoylglycerophosphoethanolamine (C15:0 Pe), Vescicular | 1-Pentadecanoylglycerophosphoethanolamine (C15:0 Pe) [extracellular] -> 1-Pentadecanoylglycerophosphoethanolamine (C15:0 Pe) [cytosol] | several | 3.6.3.44, 3.6.3.1 | - | 10856719
Transport of 1-Hexadecenoylglycerophosphoethanolamine (C16:1 Pe, Delta 9) | ATP [cytosol] + H2O [cytosol] + 1-Hexadecenoylglycerophosphoethanolamine (C16:1 Pe, Delta 9) [cytosol] -> ADP [cytosol] + H+ [cytosol] + Pi [cytosol] + 1-Hexadecenoylglycerophosphoethanolamine (C16:1 Pe, Delta 9) [extracellular] | several | 3.6.3.1 | ATP11C or ATP11A | 25947375
Transport of 1-Hexadecenoylglycerophosphoethanolamine (C16:1 Pe, Delta 9), Vescicular | 1-Hexadecenoylglycerophosphoethanolamine (C16:1 Pe, Delta 9) [extracellular] -> 1-Hexadecenoylglycerophosphoethanolamine (C16:1 Pe, Delta 9) [cytosol] | several | 3.6.3.44, 3.6.3.1 | - | 10856719
Transport of 1-Heptadecanoylglycerophosphoethanolamine (C17:0 Pe) | ATP [cytosol] + H2O [cytosol] + 1-Heptadecanoylglycerophosphoethanolamine (C17:0 Pe) [cytosol] -> ADP [cytosol] + H+ [cytosol] + Pi [cytosol] + 1-Heptadecanoylglycerophosphoethanolamine (C17:0 Pe) [extracellular] | several | 3.6.3.1 | ATP11C or ATP11A | 25947375
Transport of 1-Heptadecanoylglycerophosphoethanolamine (C17:0 Pe), Vescicular | 1-Heptadecanoylglycerophosphoethanolamine (C17:0 Pe) [extracellular] -> 1-Heptadecanoylglycerophosphoethanolamine (C17:0 Pe) [cytosol] | several | 3.6.3.44, 3.6.3.1 | - | 10856719
1-Eicosatrienoylglycerophosphoethanolamine (Delta 11, 14, 17), Lpe (20:3) | ATP [cytosol] + H2O [cytosol] + 1-Eicosatrienoylglycerophosphoethanolamine (Delta 11, 14, 17), Lpe (20:3) [cytosol] -> ADP [cytosol] + H+ [cytosol] + Pi [cytosol] + 1-Eicosatrienoylglycerophosphoethanolamine (Delta 11, 14, 17), Lpe (20:3) [extracellular] | several | 3.6.3.1 | ATP11C or ATP11A | 25947375
1-Eicosatrienoylglycerophosphoethanolamine (Delta 11, 14, 17), Lpe (20:3), Vescicular | 1-Eicosatrienoylglycerophosphoethanolamine (Delta 11, 14, 17), Lpe (20:3) [extracellular] -> 1-Eicosatrienoylglycerophosphoethanolamine (Delta 11, 14, 17), Lpe (20:3) [cytosol] | several | 3.6.3.44, 3.6.3.1 | - | 10856719
Transport of 1-Docosahexenoylglyceroethanolamine (Delta 4, 7, 10, 13, 16, 19), Lpe (22:6) | ATP [cytosol] + H2O [cytosol] + 1-Docosahexenoylglyceroethanolamine (Delta 4, 7, 10, 13, 16, 19), Lpe (22:6) [cytosol] -> ADP [cytosol] + H+ [cytosol] + Pi [cytosol] + 1-Docosahexenoylglyceroethanolamine (Delta 4, 7, 10, 13, 16, 19), Lpe (22:6) [extracellular] | several | 3.6.3.1 | ATP11C or ATP11A | 25947375
Transport of 1-Docosahexenoylglyceroethanolamine (Delta 4, 7, 10, 13, 16, 19), Lpe (22:6), Vescicular | 1-Docosahexenoylglyceroethanolamine (Delta 4, 7, 10, 13, 16, 19), Lpe (22:6) [extracellular] -> 1-Docosahexenoylglyceroethanolamine (Delta 4, 7, 10, 13, 16, 19), Lpe (22:6) [cytosol] | several | 3.6.3.44, 3.6.3.1 | - | 10856719
Transport of 2-Linoleoylglycerophosphoethanolamine | ATP [cytosol] + H2O [cytosol] + 2-Linoleoylglycerophosphoethanolamine [cytosol] -> ADP [cytosol] + H+ [cytosol] + Pi [cytosol] + 2-Linoleoylglycerophosphoethanolamine [extracellular] | several | 3.6.3.1 | ATP11C or ATP11A | 25947375
Transport of 2-Linoleoylglycerophosphoethanolamine, Vescicular | 2-Linoleoylglycerophosphoethanolamine [extracellular] -> 2-Linoleoylglycerophosphoethanolamine [cytosol] | several | 3.6.3.44, 3.6.3.1 | - | 10856719
Transport of 1-Arachidonoyl-Sn-Glycero-3-Phosphoethanolamine | ATP [cytosol] + H2O [cytosol] + 1-Arachidonoyl-Sn-Glycero-3-Phosphoethanolamine [cytosol] -> ADP [cytosol] + H+ [cytosol] + Pi [cytosol] + 1-Arachidonoyl-Sn-Glycero-3-Phosphoethanolamine [extracellular] | several | 3.6.3.1 | ATP11C or ATP11A | 25947375
Transport of 1-Arachidonoyl-Sn-Glycero-3-Phosphoethanolamine, Vescicular | 1-Arachidonoyl-Sn-Glycero-3-Phosphoethanolamine [extracellular] -> 1-Arachidonoyl-Sn-Glycero-3-Phosphoethanolamine [cytosol] | several | 3.6.3.44, 3.6.3.1 | - | 10856719
Transport of 1-Dihomo-Linolenoylglycerophosphoethanolamine (20:3, Delta 8, 11, 14) | ATP [cytosol] + H2O [cytosol] + 1-Dihomo-Linolenoylglycerophosphoethanolamine (20:3, Delta 8, 11, 14) [cytosol] -> ADP [cytosol] + H+ [cytosol] + Pi [cytosol] + 1-Dihomo-Linolenoylglycerophosphoethanolamine (20:3, Delta 8, 11, 14) [extracellular] | several | 3.6.3.1 | ATP11C or ATP11A | 25947375
Transport of 1-Dihomo-Linolenoylglycerophosphoethanolamine (20:3, Delta 8, 11, 14), Vescicular | 1-Dihomo-Linolenoylglycerophosphoethanolamine (20:3, Delta 8, 11, 14) [extracellular] -> 1-Dihomo-Linolenoylglycerophosphoethanolamine (20:3, Delta 8, 11, 14) [cytosol] | several | 3.6.3.44, 3.6.3.1 | - | 10856719
Transport of 1-Linoleoylglycerophosphoethanolamine (Delta 9, 12) | ATP [cytosol] + H2O [cytosol] + 1-Linoleoylglycerophosphoethanolamine (Delta 9,12) [cytosol] -> ADP [cytosol] + H+ [cytosol] + Pi [cytosol] + 1-Linoleoylglycerophosphoethanolamine (Delta 9,12) [extracellular] | several | 3.6.3.1 | ATP11C or ATP11A | 25947375
Transport of 1-Linoleoylglycerophosphoethanolamine (Delta 9, 12), Vescicular | 1-Linoleoylglycerophosphoethanolamine (Delta 9,12) [extracellular] -> 1-Linoleoylglycerophosphoethanolamine (Delta 9,12) [cytosol] | several | 3.6.3.44, 3.6.3.1 | - | 10856719
Transport of 1-Palmitoylglycerophosphoethanolamine | ATP [cytosol] + H2O [cytosol] + 1-Palmitoylglycerophosphoethanolamine [cytosol] -> ADP [cytosol] + H+ [cytosol] + Pi [cytosol] + 1-Palmitoylglycerophosphoethanolamine [extracellular] | several | 3.6.3.1 | ATP11C or ATP11A | 25947375
Transport of 1-Palmitoylglycerophosphoethanolamine, Vescicular | 1-Palmitoylglycerophosphoethanolamine [extracellular] -> 1-Palmitoylglycerophosphoethanolamine [cytosol] | several | 3.6.3.1 | - | 10856719
Transport of 1-Oleoylglycerophosphoethanolamine (Delta 9) | ATP [cytosol] + H2O [cytosol] + 1-Oleoylglycerophosphoethanolamine (Delta 9) [cytosol] -> ADP [cytosol] + H+ [cytosol] + Pi [cytosol] + 1-Oleoylglycerophosphoethanolamine (Delta 9) [extracellular] | several | 3.6.3.1 | ATP11C or ATP11A | 25947375
Transport of 1-Oleoylglycerophosphoethanolamine (Delta 9), Vescicular | 1-Oleoylglycerophosphoethanolamine (Delta 9) [extracellular] -> 1-Oleoylglycerophosphoethanolamine (Delta 9) [cytosol] | several | 3.6.3.1 | - | 10856719
Transport of 1-Palmitoylglycerophosphocholine | ATP [cytosol] + H2O [cytosol] + 1-Palmitoylglycerophosphocholine [cytosol] -> ADP [cytosol] + H+ [cytosol] + Pi [cytosol] + 1-Palmitoylglycerophosphocholine [extracellular] | several | 3.6.3.44, 3.6.3.1 | ABCB4 or ATP8B2 or ABCA1 or ATP8B1 | 9070263, 11355874, 25947375
Transport of 1-Palmitoylglycerophosphocholine, Vescicular | 1-Palmitoylglycerophosphocholine [extracellular] -> 1-Palmitoylglycerophosphocholine [cytosol] | several | 3.6.3.44, 3.6.3.1 | - | 10856719
Transport of 1-Stearoylglycerophosphoethanolamine | ATP [cytosol] + H2O [cytosol] + 1-Stearoylglycerophosphoethanolamine [cytosol] -> ADP [cytosol] + H+ [cytosol] + Pi [cytosol] + 1-Stearoylglycerophosphoethanolamine [extracellular] | several | 3.6.3.1 | ATP11C or ATP11A | 25947375
Transport of 1-Stearoylglycerophosphoethanolamine, Vescicular | 1-Stearoylglycerophosphoethanolamine [extracellular] -> 1-Stearoylglycerophosphoethanolamine [cytosol] | several | 3.6.3.1 | - | 10856719
Transport of Sphingomyelin (D18:0/24:1) | Sm (D18:0/24:1), Sphingomyelin [cytosol] -> Sm (D18:0/24:1), Sphingomyelin [extracellular] | several | - | - | -
Transport of Sphingomyelin (D18:0/24:1) Vescicular Transport | Sm (D18:0/24:1), Sphingomyelin [extracellular] -> Sm (D18:0/24:1), Sphingomyelin [cytosol] | several | 3.6.3.1 | - | 11581500, 10856719
Transport of Sphingomyelin (D18:0/24:1), Active Transport | ATP [cytosol] + H2O [cytosol] + Sm (D18:0/24:1), Sphingomyelin [cytosol] -> ADP [cytosol] + H+ [cytosol] + Pi [cytosol] + Sm (D18:0/24:1), Sphingomyelin [extracellular] | several | 3.6.3.44 | ABCB1 or ABCC1 | -
Transport of Sphingomyelin (D18:1/14:0) | Sm (D18:1/14:0), Sphingomyelin [cytosol] -> Sm (D18:1/14:0), Sphingomyelin [extracellular] | several | - | - | -
Transport of Sphingomyelin (D18:1/14:0), Vescicular Transport | Sm (D18:1/14:0), Sphingomyelin [extracellular] -> Sm (D18:1/14:0), Sphingomyelin [cytosol] | several | 3.6.3.1 | - | 11581500, 10856719
Transport of Sphingomyelin (D18:1/14:0), Active Transport | ATP [cytosol] + H2O [cytosol] + Sm (D18:1/14:0), Sphingomyelin [cytosol] -> ADP [cytosol] + H+ [cytosol] + Pi [cytosol] + Sm (D18:1/14:0), Sphingomyelin [extracellular] | several | 3.6.3.44 | ABCB1 or ABCC1 | -
Transport of Sphingomyelin (D18:1/15:0) | Sm (D18:1/15:0), Sphingomyelin [cytosol] -> Sm (D18:1/15:0), Sphingomyelin [extracellular] | several | - | - | -
Transport of Sphingomyelin (D18:1/15:0), Vescicular Transport | Sm (D18:1/15:0), Sphingomyelin [extracellular] -> Sm (D18:1/15:0), Sphingomyelin [cytosol] | several | 3.6.3.1 | - | 11581500, 10856719
Transport of Sphingomyelin (D18:1/15:0), Active Transport | ATP [cytosol] + H2O [cytosol] + Sm (D18:1/15:0), Sphingomyelin [cytosol] -> ADP [cytosol] + H+ [cytosol] + Pi [cytosol] + Sm (D18:1/15:0), Sphingomyelin [extracellular] | several | 3.6.3.44 | ABCB1 or ABCC1 | -
Transport of Sphingomyelin (D18:1/16:0) | Sm (D18:1/16:0), Sphingomyelin [cytosol] -> Sm (D18:1/16:0), Sphingomyelin [extracellular] | several | - | - | -
Transport of Sphingomyelin (D18:1/16:0), Vescicular Transport | Sm (D18:1/16:0), Sphingomyelin [extracellular] -> Sm (D18:1/16:0), Sphingomyelin [cytosol] | several | 3.6.3.1 | - | 11581500, 10856719
Transport of Sphingomyelin (D18:1/16:0), Active Transport | ATP [cytosol] + H2O [cytosol] + Sm (D18:1/16:0), Sphingomyelin [cytosol] -> ADP [cytosol] + H+ [cytosol] + Pi [cytosol] + Sm (D18:1/16:0), Sphingomyelin [extracellular] | several | 3.6.3.44 | ABCB1 or ABCC1 | -
Transport of Sphingomyelin (D18:1/16:1) | Sm (D18:1/16:1), Sphingomyelin [cytosol] -> Sm (D18:1/16:1), Sphingomyelin [extracellular] | several | - | - | -
Transport of Sphingomyelin (D18:1/16:1), Vescicular Transport | Sm (D18:1/16:1), Sphingomyelin [extracellular] -> Sm (D18:1/16:1), Sphingomyelin [cytosol] | several | 3.6.3.1 | - | 11581500, 10856719
Transport of Sphingomyelin (D18:1/16:1), Active Transport | ATP [cytosol] + H2O [cytosol] + Sm (D18:1/16:1), Sphingomyelin [cytosol] -> ADP [cytosol] + H+ [cytosol] + Pi [cytosol] + Sm (D18:1/16:1), Sphingomyelin [extracellular] | several | 3.6.3.44 | ABCB1 or ABCC1 | -
Transport of Sphingomyelin (D18:1/17:0) | Sm (D18:1/17:0), Sphingomyelin [cytosol] -> Sm (D18:1/17:0), Sphingomyelin [extracellular] | several | 2.3.1.13 | - | -
Transport of Sphingomyelin (D18:1/17:0), Vescicular | Sm (D18:1/17:0), Sphingomyelin [extracellular] -> Sm (D18:1/17:0), Sphingomyelin [cytosol] | several | 3.6.3.1 | - | 11581500, 10856719
Transport of Sphingomyelin (D18:1/17:0), Active | ATP [cytosol] + H2O [cytosol] + Sm (D18:1/17:0), Sphingomyelin [cytosol] -> ADP [cytosol] + H+ [cytosol] + Pi [cytosol] + Sm (D18:1/17:0), Sphingomyelin [extracellular] | several | 3.6.3.44 | ABCB1 or ABCC1 | -
Transport of Sphingomyelin (D18:1/18:0) | Sm (D18:1/18:0), Sphingomyelin [cytosol] -> Sm (D18:1/18:0), Sphingomyelin [extracellular] | several | - | - | -
Transport of Sphingomyelin (D18:1/18:0), Vescicular | Sm (D18:1/18:0), Sphingomyelin [extracellular] -> Sm (D18:1/18:0), Sphingomyelin [cytosol] | several | - | - | 11581500, 10856719
Transport of Sphingomyelin (D18:1/18:0), Active | ATP [cytosol] + H2O [cytosol] + Sm (D18:1/18:0), Sphingomyelin [cytosol] -> ADP [cytosol] + H+ [cytosol] + Pi [cytosol] + Sm (D18:1/18:0), Sphingomyelin [extracellular] | several | 3.6.3.44 | ABCB1 or ABCC1 | -
Transport of Sphingomyelin (D18:1/18:1) | Sm (D18:1/18:1), Sphingomyelin [cytosol] -> Sm (D18:1/18:1), Sphingomyelin [extracellular] | several | - | - | -
Transport of Sphingomyelin (D18:1/18:1), Vescicular | Sm (D18:1/18:1), Sphingomyelin [extracellular] -> Sm (D18:1/18:1), Sphingomyelin [cytosol] | several | - | - | 11581500, 10856719
Transport of Sphingomyelin (D18:1/18:1), Active | ATP [cytosol] + H2O [cytosol] + Sm (D18:1/18:1), Sphingomyelin [cytosol] -> ADP [cytosol] + H+ [cytosol] + Pi [cytosol] + Sm (D18:1/18:1), Sphingomyelin [extracellular] | several | 3.6.3.44 | ABCB1 or ABCC1 | -
Transport of Sphingomyelin (D18:1/20:0) | Sm (D18:1/20:0), Sphingomyelin [cytosol] -> Sm (D18:1/20:0), Sphingomyelin [extracellular] | several | - | - | -
Transport of Sphingomyelin (D18:1/20:0), Vescicular | Sm (D18:1/20:0), Sphingomyelin [extracellular] -> Sm (D18:1/20:0), Sphingomyelin [cytosol] | several | - | - | 11581500, 10856719
Transport of Sphingomyelin (D18:1/20:0), Active | ATP [cytosol] + H2O [cytosol] + Sm (D18:1/20:0), Sphingomyelin [cytosol] -> ADP [cytosol] + H+ [cytosol] + Pi [cytosol] + Sm (D18:1/20:0), Sphingomyelin [extracellular] | several | 3.6.3.44 | ABCB1 or ABCC1 | -
Transport of Sphingomyelin (D18:1/20:1) | Sm (D18:1/20:1), Sphingomyelin [cytosol] -> Sm (D18:1/20:1), Sphingomyelin [extracellular] | several | - | - | -
Transport of Sphingomyelin (D18:1/20:1), Vescicular | Sm (D18:1/20:1), Sphingomyelin [extracellular] -> Sm (D18:1/20:1), Sphingomyelin [cytosol] | several | - | - | 11581500, 10856719
Transport of Sphingomyelin (D18:1/20:1), Active | ATP [cytosol] + H2O [cytosol] + Sm (D18:1/20:1), Sphingomyelin [cytosol] -> ADP [cytosol] + H+ [cytosol] + Pi [cytosol] + Sm (D18:1/20:1), Sphingomyelin [extracellular] | several | 3.6.3.44 | ABCB1 or ABCC1 | -
Transport of Sphingomyelin (D18:1/21:0) | Sm (D18:1/21:0), Sphingomyelin [cytosol] -> Sm (D18:1/21:0), Sphingomyelin [extracellular] | several | - | - | -
Transport of Sphingomyelin (D18:1/21:0), Vescicular | Sm (D18:1/21:0), Sphingomyelin [extracellular] -> Sm (D18:1/21:0), Sphingomyelin [cytosol] | several | - | - | 11581500, 10856719
Transport of Sphingomyelin (D18:1/21:0), Active | ATP [cytosol] + H2O [cytosol] + Sm (D18:1/21:0), Sphingomyelin [cytosol] -> ADP [cytosol] + H+ [cytosol] + Pi [cytosol] + Sm (D18:1/21:0), Sphingomyelin [extracellular] | several | 3.6.3.44 | ABCB1 or ABCC1 | -
Transport of Sphingomyelin (D18:1/22:0) | Sm (D18:1/22:0), Sphingomyelin [cytosol] -> Sm (D18:1/22:0), Sphingomyelin [extracellular] | several | - | - | -
Transport of Sphingomyelin (D18:1/22:0), Vescicular Transport | Sm (D18:1/22:0), Sphingomyelin [extracellular] -> Sm (D18:1/22:0), Sphingomyelin [cytosol] | several | - | - | 11581500, 10856719
Transport of Sphingomyelin (D18:1/22:0), Active Transport | ATP [cytosol] + H2O [cytosol] + Sm (D18:1/22:0), Sphingomyelin [cytosol] -> ADP [cytosol] + H+ [cytosol] + Pi [cytosol] + Sm (D18:1/22:0), Sphingomyelin [extracellular] | several | 3.6.3.44 | ABCB1 or ABCC1 | -
Transport of Sphingomyelin (D18:1/22:1) | Sm (D18:1/22:1), Sphingomyelin [cytosol] -> Sm (D18:1/22:1), Sphingomyelin [extracellular] | several | 2.3.1.13 | - | -
Transport of Sphingomyelin (D18:1/22:1), Vescicular | Sm (D18:1/22:1), Sphingomyelin [extracellular] -> Sm (D18:1/22:1), Sphingomyelin [cytosol] | several | - | - | 11581500, 10856719
Transport of Sphingomyelin (D18:1/22:1), Active | ATP [cytosol] + H2O [cytosol] + Sm (D18:1/22:1), Sphingomyelin [cytosol] -> ADP [cytosol] + H+ [cytosol] + Pi [cytosol] + Sm (D18:1/22:1), Sphingomyelin [extracellular] | several | 3.6.3.44 | ABCB1 or ABCC1 | -
Transport of Sphingomyelin (D18:1/23:0) | Sm (D18:1/23:0), Sphingomyelin [cytosol] -> Sm (D18:1/23:0), Sphingomyelin [extracellular] | several | - | - | -
Transport of Sphingomyelin (D18:1/23:0), Vescicular | Sm (D18:1/23:0), Sphingomyelin [extracellular] -> Sm (D18:1/23:0), Sphingomyelin [cytosol] | several | - | - | 11581500, 10856719
Transport of Sphingomyelin (D18:1/23:0), Active | ATP [cytosol] + H2O [cytosol] + Sm (D18:1/23:0), Sphingomyelin [cytosol] -> ADP [cytosol] + H+ [cytosol] + Pi [cytosol] + Sm (D18:1/23:0), Sphingomyelin [extracellular] | several | 3.6.3.44 | ABCB1 or ABCC1 | -
Transport of Sphingomyelin (D18:0/24:0) | Sm (D18:0/24:0), Sphingomyelin [cytosol] -> Sm (D18:0/24:0), Sphingomyelin [extracellular] | several | - | - | -
Transport of Sphingomyelin (D18:0/24:0), Vescicular Transport | Sm (D18:0/24:0), Sphingomyelin [extracellular] -> Sm (D18:0/24:0), Sphingomyelin [cytosol] | several | - | - | 11581500, 10856719
Transport of Sphingomyelin (D18:0/24:0), Active Transport | ATP [cytosol] + H2O [cytosol] + Sm (D18:0/24:0), Sphingomyelin [cytosol] -> ADP [cytosol] + H+ [cytosol] + Pi [cytosol] + Sm (D18:0/24:0), Sphingomyelin [extracellular] | several | 3.6.3.44 | ABCB1 or ABCC1 | -
Transport of Sphingomyelin (D18:0/25:0) | Sm (D18:0/25:0), Sphingomyelin [cytosol] -> Sm (D18:0/25:0), Sphingomyelin [extracellular] | several | - | - | -
Transport of Sphingomyelin (D18:0/25:0), Vescicular Transport | Sm (D18:0/25:0), Sphingomyelin [extracellular] -> Sm (D18:0/25:0), Sphingomyelin [cytosol] | several | - | - | 11581500, 10856719
Transport of Sphingomyelin (D18:0/25:0), Active Transport | ATP [cytosol] + H2O [cytosol] + Sm (D18:0/25:0), Sphingomyelin [cytosol] -> ADP [cytosol] + H+ [cytosol] + Pi [cytosol] + Sm (D18:0/25:0), Sphingomyelin [extracellular] | several | 3.6.3.44 | ABCB1 or ABCC1 | -
Transport of 2-Hydroxy-Isocaproate, Extracellular, Uptake | 2-Hydroxy-Isocaproate [extracellular] -> 2-Hydroxy-Isocaproate [cytosol] | several | 3.6.3.44 | - | -
Transport of 2-Hydroxy-Isocaproate, Extracellular, Secretion | 2-Hydroxy-Isocaproate [cytosol] -> 2-Hydroxy-Isocaproate [extracellular] | several | - | - | -
Facilitated Diffusion via Aquaporin into Extracellular Space | methylamine [cytosol] <-> methylamine [extracellular] | several | 3.6.3.44 | AQP8 | 15948717
Transport via Proton Antiport (Ammonium Transporter Rh Type C Or Type B) into Extracellular Space | H+ [cytosol] + methylamine [extracellular] <-> H+ [extracellular] + methylamine [cytosol] | several | - | RHCG or RHBG | -
Uptake via Octn2 Transporter into Extracellular Space | Na+ [extracellular] + hexadecenoylcarnitine(9) [extracellular] -> hexadecenoylcarnitine(9) [cytosol] + Na+ [cytosol] | several | - | SLC22A5 or SLC1A5 | 9685390, 11306651
Passive Diffusion into Extracellular Space | hexadecenoylcarnitine(9) [cytosol] <-> hexadecenoylcarnitine(9) [extracellular] | several | - | - | 26037250
Transport As Vitamin D | calcitriol [extracellular] -> calcitriol [cytosol] | several | - | CD36 or SCARB1 or NPC1L1 | -
Assumed Passive Diffusion into Extracellular Space | calcitriol [cytosol] -> calcitriol [extracellular] | several | - | - | -
Transport of Apo B, Extracellular | apoB100 [cytosol] -> apoB100 [extracellular] | several | - | - | -
Transport of Apo B, Extracellular | apoB100 [extracellular] -> apoB100 [cytosol] | several | - | - | -
Transport of Apo C1, Extracellular | apoC1 [cytosol] -> apoC1 [extracellular] | several | - | - | -
Transport of Apo C1, Extracellular | apoC1 [extracellular] -> apoC1 [cytosol] | several | - | - | -
Transport of Apo C2, Extracellular | apoC2 [cytosol] -> apoC2 [extracellular] | several | - | - | -
Transport of Apo C2, Extracellular | apoC2 [extracellular] -> apoC2 [cytosol] | several | - | - | -
Transport of Apo C3, Extracellular | apoC3 [cytosol] -> apoC3 [extracellular] | several | - | - | -
Transport of Apo C3, Extracellular | apoC3 [extracellular] -> apoC3 [cytosol] | several | - | - | -
Transport of Apo E, Extracellular | apoE [cytosol] -> apoE [extracellular] | several | - | - | -
Transport of Apo E, Extracellular | apoE [extracellular] -> apoE [cytosol] | several | - | - | -
HMR_10082 | ATP [cytosol] + H2O [cytosol] + omega-muricholic acid [cytosol] -> ADP [cytosol] + H+ [cytosol] + Pi [cytosol] + omega-muricholic acid [extracellular] | several | - | ABCB11 | 17404808, 19498215
HMR_10118 | 2 Na+ [extracellular] + omega-muricholic acid [extracellular] -> 2 Na+ [cytosol] + omega-muricholic acid [cytosol] | several | - | SLC10A1 | 17404808, 19498215
HMR_10103 | ATP [cytosol] + H2O [cytosol] + hyocholic acid [cytosol] -> ADP [cytosol] + H+ [cytosol] + Pi [cytosol] + hyocholic acid [extracellular] | several | - | ABCB11 | 17404808, 19498215
HMR_10119 | 2 Na+ [extracellular] + hyocholic acid [extracellular] -> 2 Na+ [cytosol] + hyocholic acid [cytosol] | several | - | SLC10A1 | 17404808, 19498215
HMR_10110 | ATP [cytosol] + H2O [cytosol] + dehydrocholic acid [cytosol] -> ADP [cytosol] + H+ [cytosol] + Pi [cytosol] + dehydrocholic acid [extracellular] | several | - | ABCB11 | 17404808, 19498215
HMR_10120 | 2 Na+ [extracellular] + dehydrocholic acid [extracellular] -> 2 Na+ [cytosol] + dehydrocholic acid [cytosol] | several | - | SLC10A1 | 17404808, 19498215
HMR_10125 | ATP [cytosol] + H2O [cytosol] + tauro-hyodeoxycholic acid [cytosol] -> ADP [cytosol] + H+ [cytosol] + Pi [cytosol] + tauro-hyodeoxycholic acid [extracellular] | several | - | ABCB11 | 17404808, 19498215
HMR_10127 | 2 Na+ [extracellular] + tauro-hyodeoxycholic acid [extracellular] -> 2 Na+ [cytosol] + tauro-hyodeoxycholic acid [cytosol] | several | - | SLC10A1 | 17404808, 19498215
Boundary reactions, extracellular, both ways: lathosterol.